Cysteine biosynthesis in Clostridium botulinum A ATCC 3502

Genome GCF_000063585.1 (Clostridia); 2 of 8 orthologous groups present.

- CysE, Serine acetyltransferase (COG1045; EC 2.3.1.30): CBO_RS01205 (WP_011948016.1, 198 aa), CBO_RS10050 (WP_011986573.1, 214 aa)
  L-serine + acetyl-CoA = O-acetyl-L-serine + CoA
- CysK, Cysteine synthase (COG0031; EC 2.5.1.47): CBO_RS01200 (WP_011948015.1, 304 aa), CBO_RS03760 (WP_011948444.1, 302 aa), CBO_RS05955 (WP_003356610.1, 309 aa)
  O-acetyl-L-serine + hydrogen sulfide = L-cysteine + acetate
Not found in this genome: CysN (COG2895), MET3 (COG2046), CysC (COG0529), CysH (COG0175), CysJ (COG0369), CysI (COG0155)
